Entner-Doudoroff pathway in Gluconacetobacter azotocaptans

Class: Carbohydrate metabolism. Proteins placed by automatic annotation (unreviewed entries).

Member: phosphogluconate dehydratase (EC 4.2.1.12). Genes: edd (HLH34_13480, A0A7W4PE54)
  6-phospho-D-gluconate = 2-dehydro-3-deoxy-6-phospho-D-gluconate + H2O [RHEA:17277]
